Organism: Vanilla planifolia
Source: MapMan bin assignment (PLAZA 5.0)

Genes assigned to this bin (1):
- HPP92_007009

MapMan bin: RNA processing > pre-mRNA splicing > U6-associated LSm accessory ribonucleoprotein complex > component LSm6
Identifier: 16.2.3.6
Parent bin: RNA processing > pre-mRNA splicing > U6-associated LSm accessory ribonucleoprotein complex
